# Protein modification > phosphorylation > protein aspartate phosphatase superfamily > FCP phosphatase families > subcluster H/CPL1-2 phosphatase

Organism: Sequoiadendron giganteum
Source: MapMan bin assignment (PLAZA 5.0)

Genes assigned to this bin (3):
- SEGI_06844
- SEGI_14159
- SEGI_18717

Identifier: 18.4.26.1.5
Parent bin: Protein modification > phosphorylation > protein aspartate phosphatase superfamily > FCP phosphatase families
